# Cysteine and methionine metabolism - Cellvibrio sp. PSBB006
KEGG pathway cell00270
Organism: Cellvibrio sp. PSBB006 (Prokaryotes > Bacteria > other Gammaproteobacteria > Cellvibrio)
Genes are placed on KEGG's reference pathway by orthology. The organism may not use every step.
Class: Metabolism > Amino acid metabolism

Methionine biosynthesis, aspartate => homoserine => methionine (module M00017, partly present):
(1) L-Aspartate => 4-Phospho-L-aspartate. ATP + L-Aspartate <=> ADP + 4-Phospho-L-aspartate (R00480, EC 2.7.2.4). Catalysed by aspartate kinase: CBR65_07360, CBR65_21805.
(2) 4-Phospho-L-aspartate => L-Aspartate 4-semialdehyde. L-Aspartate 4-semialdehyde + Orthophosphate + NADP+ <=> 4-Phospho-L-aspartate + NADPH + H+ (R02291, EC 1.2.1.11). Catalysed by aspartate-semialdehyde dehydrogenase: CBR65_02570.
(3) L-Aspartate 4-semialdehyde <=> L-Homoserine. L-Homoserine + NAD+ <=> L-Aspartate 4-semialdehyde + NADH + H+ (R01773, EC 1.1.1.3). Catalysed by homoserine dehydrogenase: CBR65_05915. Alternatively: L-Homoserine + NADP+ <=> L-Aspartate 4-semialdehyde + NADPH + H+ (R01775, EC 1.1.1.3). Catalysed by homoserine dehydrogenase: CBR65_05915.
(4) L-Homoserine <=> O-Succinyl-L-homoserine. Succinyl-CoA + L-Homoserine <=> CoA + O-Succinyl-L-homoserine (R01777, EC 2.3.1.46). Catalysed by homoserine O-acetyltransferase/O-succinyltransferase: CBR65_11535.
(5) O-Succinyl-L-homoserine => L-Cystathionine. Reaction R03260. No gene is listed for this step.
(6) From the product of step 3: L-Homoserine => O-Phospho-L-homoserine. Reaction R01771. No gene is listed for this step.
(7) O-Phospho-L-homoserine => L-Cystathionine. Reaction R13363. No gene is listed for this step.
(8) L-Cystathionine => L-Homocysteine. L-Cystathionine + H2O <=> L-Homocysteine + Ammonia + Pyruvate (R01286, EC 4.4.1.13). Catalysed by cysteine-S-conjugate beta-lyase: CBR65_04225.
(9) L-Homocysteine => L-Methionine. 5-Methyltetrahydrofolate + L-Homocysteine <=> Tetrahydrofolate + L-Methionine (R00946, EC 2.1.1.13). Catalysed by 5-methyltetrahydrofolate--homocysteine methyltransferase: CBR65_06225. Alternatively: 5-Methyltetrahydropteroyltri-L-glutamate + L-Homocysteine <=> Tetrahydropteroyltri-L-glutamate + L-Methionine (R04405, EC 2.1.1.14). Catalysed by 5-methyltetrahydropteroyltriglutamate--homocysteine methyltransferase: CBR65_06605.

Methionine degradation (module M00035, partly present):
(1) L-Methionine => S-Adenosyl-L-methionine. Orthophosphate + Diphosphate + S-Adenosyl-L-methionine <=> ATP + L-Methionine + H2O (R00177, EC 2.5.1.6). Catalysed by S-adenosylmethionine synthetase: CBR65_12265.
(2) S-Adenosyl-L-methionine => S-Adenosyl-L-homocysteine. Reaction R04858. No gene is listed for this step.
(3) S-Adenosyl-L-homocysteine => L-Homocysteine. S-Adenosyl-L-homocysteine + H2O <=> Adenosine + L-Homocysteine (R00192, EC 3.13.2.1). Catalysed by adenosylhomocysteinase: CBR65_12270.
(4) L-Serine + L-Homocysteine => L-Cystathionine. Reaction R01290. No gene is listed for this step.

Further reactions:
- S-Adenosylmethioninamine => 5'-Methylthioadenosine. S-Adenosylmethioninamine + Putrescine <=> 5'-Methylthioadenosine + Spermidine (R01920, EC 2.5.1.16). Catalysed by spermidine synthase: CBR65_00865.
- 5'-Methylthioadenosine => 5-Methylthio-D-ribose. 5'-Methylthioadenosine + H2O <=> Adenine + 5-Methylthio-D-ribose (R01401, EC 3.2.2.9). Catalysed by adenosylhomocysteine nucleosidase: CBR65_01835.
- S-Adenosyl-L-homocysteine => S-Ribosyl-L-homocysteine. S-Adenosyl-L-homocysteine + H2O <=> S-Ribosyl-L-homocysteine + Adenine (R00194, EC 3.2.2.9). Catalysed by adenosylhomocysteine nucleosidase: CBR65_01835.
- L-Serine <=> O-Acetyl-L-serine. L-Serine + Acetyl-CoA <=> O-Acetyl-L-serine + CoA (R00586, EC 2.3.1.30). Catalysed by serine O-acetyltransferase: CBR65_09625, CBR65_10625.
- 5'-Methylthioadenosine => 5'-S-Methyl-5'-thioinosine. 5'-Methylthioadenosine + H2O <=> 5'-S-Methyl-5'-thioinosine + Ammonia (R09660, EC 3.5.4.31). Catalysed by 5-methylthioadenosine/S-adenosylhomocysteine deaminase: CBR65_02965.
- S-Inosyl-L-homocysteine => S-Adenosyl-L-homocysteine. S-Adenosyl-L-homocysteine + H2O <=> S-Inosyl-L-homocysteine + Ammonia (R00193, EC 3.5.4.28). Catalysed by 5-methylthioadenosine/S-adenosylhomocysteine deaminase: CBR65_02965.
- L-Homoserine => O-Acetyl-L-homoserine. Acetyl-CoA + L-Homoserine <=> CoA + O-Acetyl-L-homoserine (R01776, EC 2.3.1.31). Catalysed by homoserine O-acetyltransferase/O-succinyltransferase: CBR65_11535.
- 2-Oxobutanoate <=> (S)-2-Aminobutanoate. (S)-2-Aminobutanoate + 2-Oxoglutarate <=> 2-Oxobutanoate + L-Glutamate (R10991, EC 2.6.1.42). Catalysed by branched-chain amino acid aminotransferase: CBR65_16195.
- (S)-2-Aminobutanoate => gamma-L-Glutamyl-L-2-aminobutyrate. ATP + L-Glutamate + (S)-2-Aminobutanoate <=> ADP + Orthophosphate + gamma-L-Glutamyl-L-2-aminobutyrate (R10993, EC 6.3.2.2). Catalysed by glutamate---cysteine ligase: CBR65_16010.
- gamma-L-Glutamyl-L-2-aminobutyrate => Ophthalmate. ATP + gamma-L-Glutamyl-L-2-aminobutyrate + Glycine <=> ADP + Orthophosphate + Ophthalmate (R10994, EC 6.3.2.3). Catalysed by glutathione synthase: CBR65_11590.
- O-Succinyl-L-homoserine => L-Homocysteine. O-Succinyl-L-homoserine + Hydrogen sulfide <=> L-Homocysteine + Succinate (R01288, EC 2.5.1.-). Catalysed by O-succinylhomoserine sulfhydrylase: CBR65_02625.
- L-Cysteine <=> Pyruvate. L-Cysteine + H2O <=> Hydrogen sulfide + Pyruvate + Ammonia (R00782, EC 4.4.1.13). Catalysed by cysteine-S-conjugate beta-lyase: CBR65_04225.
- 3-Sulfino-L-alanine => 3-Sulfinylpyruvate. 3-Sulfino-L-alanine + 2-Oxoglutarate <=> 3-Sulfinylpyruvate + L-Glutamate (R02619, EC 2.6.1.1). Catalysed by aspartate aminotransferase: CBR65_19115.
- Mercaptopyruvate => Pyruvate. Mercaptopyruvate + Thioredoxin <=> Hydrogen sulfide + Pyruvate + Thioredoxin disulfide (R03105, EC 2.8.1.2). Catalysed by thiosulfate/3-mercaptopyruvate sulfurtransferase: CBR65_04365, CBR65_16485.
- L-Cysteine <=> Mercaptopyruvate. L-Cysteine + 2-Oxoglutarate <=> Mercaptopyruvate + Glutamate (R00896, EC 2.6.1.1). Catalysed by aspartate aminotransferase: CBR65_19115.
- L-Cysteate <=> 3-Sulfopyruvate. L-Cysteate + 2-Oxoglutarate <=> 3-Sulfopyruvate + L-Glutamate (R02433, EC 2.6.1.1). Catalysed by aspartate aminotransferase: CBR65_19115.
- L-Cystine => Thiocysteine. L-Cystine + H2O <=> Pyruvate + Ammonia + Thiocysteine (R02408, EC 4.4.1.13). Catalysed by cysteine-S-conjugate beta-lyase: CBR65_04225.
- O-Phospho-L-serine <=> 3-Phosphonooxypyruvate. O-Phospho-L-serine + 2-Oxoglutarate <=> 3-Phosphonooxypyruvate + L-Glutamate (R04173, EC 2.6.1.52). Catalysed by phosphoserine aminotransferase: CBR65_06845.
- 3-Phosphonooxypyruvate <=> 3-Phospho-D-glycerate. 3-Phospho-D-glycerate + NAD+ <=> 3-Phosphonooxypyruvate + NADH + H+ (R01513, EC 1.1.1.95). Catalysed by D-3-phosphoglycerate dehydrogenase / 2-oxoglutarate reductase: CBR65_06840, CBR65_11830.
- O-Acetyl-L-serine => S-Sulfo-L-cysteine. O-Acetyl-L-serine + Thiosulfate <=> S-Sulfo-L-cysteine + Acetate (R03132, EC 2.5.1.144). Catalysed by S-sulfo-L-cysteine synthase (O-acetyl-L-serine-dependent): CBR65_21230.
- (2R)-3-Sulfolactate <=> 3-Sulfopyruvate. (2R)-3-Sulfolactate + NAD+ <=> 3-Sulfopyruvate + NADH + H+ (R07136, EC 1.1.1.37). Catalysed by malate dehydrogenase: CBR65_02335.
